Type II secretion/Type IV pili in Luteimicrobium xylanilyticum HY-24

Genome GCF_009429125.1 (Actinomycetota); 1 of 27 orthologous groups present.

- GspO, Type II secretion system/type IV prepilin peptidase GspO/PulO/PilD (COG1989): KDY119_RS09285 (WP_227994596.1, 236 aa)
Not found in this genome: EpsS (COG6003), FimT (COG4970), GspC (COG3031), GspD (COG1450), GspE (COG2804), GspF (COG1459), GspL (COG4972), GspM (COG3166), GspN (COG6001), GspO (COG2165), GspS (COG6002), ComE (COG4796), PulJ (COG4795), PilO (COG3167), FimV (COG3170), PilA (COG4969), PilE (COG4968), PilF (COG3063), PilJ (COG6004), PilT (COG2805), PilV (COG4967), PilW (COG4966), PilX (COG4726), PilY1 (COG3419), PilX2 (COG6006), PilY2 (COG6005)
